Organism: Phenylobacterium haematophilum. Proteins placed by automatic annotation (unreviewed entries).

Sub-pathway: L-valine from pyruvate
Step 1 of 4: acetolactate synthase (EC 2.2.1.6). Genes: GGQ61_002579 (A0A840A2X4), GGQ61_002580 (A0A840A344)
  2 pyruvate + H(+) = (2S)-2-acetolactate + CO2 [RHEA:25249]
Step 2 of 4: ketol-acid reductoisomerase (NADP(+)) (EC 1.1.1.86); ketol-acid reductoisomerase [NAD(P)(+)] (EC 1.1.1.383). Genes: ilvC (GGQ61_003012, A0A840A2T7)
  (2R)-2,3-dihydroxy-3-methylbutanoate + NADP(+) = (2S)-2-acetolactate + NADPH + H(+) [RHEA:22068]
  (2R,3R)-2,3-dihydroxy-3-methylpentanoate + NADP(+) = (S)-2-ethyl-2-hydroxy-3-oxobutanoate + NADPH + H(+) [RHEA:13493]
Step 3 of 4: dihydroxy-acid dehydratase (EC 4.2.1.9). Genes: ilvD (GGQ61_004179, A0A840A388)
  (2R,3R)-2,3-dihydroxy-3-methylpentanoate = (S)-3-methyl-2-oxopentanoate + H2O [RHEA:27694]
  (2R)-2,3-dihydroxy-3-methylbutanoate = 3-methyl-2-oxobutanoate + H2O [RHEA:24809]
Step 4 of 4: branched-chain-amino-acid transaminase (EC 2.6.1.42). Genes: ilvE (GGQ61_002103, A0A839ZYE3)
  L-valine + 2-oxoglutarate = 3-methyl-2-oxobutanoate + L-glutamate [RHEA:24813]
  L-isoleucine + 2-oxoglutarate = (S)-3-methyl-2-oxopentanoate + L-glutamate [RHEA:24801]
  L-leucine + 2-oxoglutarate = 4-methyl-2-oxopentanoate + L-glutamate [RHEA:18321]

Pathway: L-valine biosynthesis (amino-acid biosynthesis) in Phenylobacterium haematophilum.
